A KEGG organism pathway
Organism: Folsomia candida (Eukaryotes > Animals > other Arthropods > Springtails)
The steps and any description are KEGG's general ones. This genome's genes are matched to them by orthology.

Reaction sequence 1 (genes listed for only part of it)
1) trans,trans-Farnesyl diphosphate => (2E,6E)-Farnesol. Reaction R08144. No gene is listed for this step.
2) (2E,6E)-Farnesol => 2-trans,6-trans-Farnesal. Reaction R03264. No gene is listed for this step.
3) 2-trans,6-trans-Farnesal => Farnesoic acid. 2-trans,6-trans-Farnesal + NAD+ + H2O <=> Farnesoic acid + NADH + H+ (R08146, EC 1.2.1.3). Catalysed by aldehyde dehydrogenase (NAD+): Aldh (110848255), 110855964, 110862347, 110863339.
4) Farnesoic acid => Methyl farnesoate. Farnesoic acid + S-Adenosyl-L-methionine <=> Methyl farnesoate + S-Adenosyl-L-homocysteine (R08147, EC 2.1.1.325). Catalysed by juvenile hormone-III synthase: jhamt (110850800), 110855402, 110855472, 110855473, 110859094, 110860133, 110860510, 110861942, 110863480.
5) Methyl farnesoate => Juvenile hormone III. Methyl farnesoate + [Reduced NADPH---hemoprotein reductase] + Oxygen <=> Juvenile hormone III + [Oxidized NADPH---hemoprotein reductase] + H2O (R08148, EC 1.14.14.127). Catalysed by methyl farnesoate epoxidase / farnesoate epoxidase: 110843631, 110853333.
6) From the product of step 3: Farnesoic acid => Juvenile hormone III acid. Farnesoic acid + [Reduced NADPH---hemoprotein reductase] + Oxygen <=> Juvenile hormone III acid + [Oxidized NADPH---hemoprotein reductase] + H2O (R10925, EC 1.14.14.128). Catalysed by methyl farnesoate epoxidase / farnesoate epoxidase: 110843631, 110853333.
7) Juvenile hormone III acid => Juvenile hormone III. Juvenile hormone III acid + S-Adenosyl-L-methionine <=> Juvenile hormone III + S-Adenosyl-L-homocysteine (R08151, EC 2.1.1.325). Catalysed by juvenile hormone-III synthase: jhamt, 110855402, 110855472, 110855473, 110859094, 110860133, 110860510, 110861942, 110863480.

Reaction sequence 2 (genes listed for only part of it)
1) 2,22,25-Trideoxyecdysone => 2,22-Dideoxyecdysone. Reaction R08133. No gene is listed for this step.
2) 2,22-Dideoxyecdysone => 2-Deoxyecdysone. 2,22-Dideoxyecdysone + Oxygen + 2 Reduced adrenal ferredoxin + 2 H+ <=> 2-Deoxyecdysone + 2 Oxidized adrenal ferredoxin + H2O (R08134, EC 1.14.15.44). Catalysed by 3-dehydro-2,22-dideoxyecdysone 22-hydroxylase: 110845968.
3) 2-Deoxyecdysone => Ecdysone. Reaction R08135. No gene is listed for this step.
4) Ecdysone => 20-Hydroxyecdysone. Ecdysone + Reduced acceptor + Oxygen <=> 20-Hydroxyecdysone + Acceptor + H2O (R02374, EC 1.14.99.22). Catalysed by ecdysone 20-monooxygenase: 110845053.

Further reactions
- 20-Hydroxyecdysone <=> 20,26-Dihydroxyecdysone (R08143, EC 1.14.-.-). Catalysed by 26-hydroxylase: 110858776.
- Cholesterol => 7-Dehydrocholesterol. Cholesterol + Oxygen + NADH + H+ <=> 7-Dehydrocholesterol + NAD+ + 2 H2O (R11007, EC 1.14.19.21). Catalysed by cholesterol 7-desaturase: 110842436, 110846580, 110846657, 110848904, 110854554, 110854966, 110857831, 110861595.
- 7-Dehydrocholesterol <=> 14alpha-Hydroxy-5beta-cholest-7-ene-3,6-dione (R08132). Catalysed by cytochrome P450 family 307 subfamily A: 110855898, 110863212.
- 2,22-Dideoxy-3-dehydroecdysone => 3-Dehydro-2-deoxyecdysone. 2,22-Dideoxy-3-dehydroecdysone + Oxygen + 2 Reduced adrenal ferredoxin + 2 H+ <=> 3-Dehydro-2-deoxyecdysone + 2 Oxidized adrenal ferredoxin + H2O (R08138, EC 1.14.15.44). Catalysed by 3-dehydro-2,22-dideoxyecdysone 22-hydroxylase: 110845968.
- Cholesterol => 7-Dehydrocholesterol. Cholesterol + Oxygen + NADPH + H+ <=> 7-Dehydrocholesterol + NADP+ + 2 H2O (R11008, EC 1.14.19.21). Catalysed by cholesterol 7-desaturase: 110842436, 110846580, 110846657, 110848904, 110854554, 110854966, 110857831, 110861595.

Name of this pathway: Insect hormone biosynthesis - Folsomia candida
KEGG pathway fcd00981
Class: Metabolism > Metabolism of terpenoids and polyketides
